GDP-L-fucose biosynthesis via de novo pathway in Bacteroides faecium

Class: Nucleotide-sugar biosynthesis. Proteins placed by automatic annotation (unreviewed entries).

Sub-pathway: GDP-L-fucose from GDP-alpha-D-mannose
Step 2 of 2: GDP-L-fucose synthase (EC 1.1.1.271). Genes: fcl (BacF7301_16645, A0A6H0KTB9)
  GDP-beta-L-fucose + NADP(+) = GDP-4-dehydro-alpha-D-rhamnose + NADPH + H(+) [RHEA:18885]
